Organism: Aliidiomarina minuta. Proteins placed by automatic annotation (unreviewed entries).

Member: anhydro-N-acetylmuramic acid kinase (EC 2.7.1.170). Genes: anmK (CWE09_10485, A0A432W484)
  1,6-anhydro-N-acetyl-beta-muramate + ATP + H2O = N-acetyl-D-muramate 6-phosphate + ADP + H(+) [RHEA:24952]

Pathway: 1,6-anhydro-N-acetylmuramate degradation (amino-sugar metabolism) in Aliidiomarina minuta.
